# beta-Alanine metabolism - Burkholderia vietnamiensis G4
KEGG pathway bvi00410
Organism: Burkholderia vietnamiensis G4 (Prokaryotes > Bacteria > Betaproteobacteria > Burkholderia)
Derived from the reference map by orthology, which does not show that the pathway is active here.
Class: Metabolism > Metabolism of other amino acids

Pyrimidine degradation, uracil => beta-alanine, thymine => 3-aminoisobutanoate (module M00046, complete in this genome)
1) Uracil <=> 5,6-Dihydrouracil. 5,6-Dihydrouracil + NAD+ <=> Uracil + NADH + H+ (R00977, EC 1.3.1.1). Catalysed by dihydropyrimidine dehydrogenase (NAD+) subunit PreT: Bcep1808_5510; dihydropyrimidine dehydrogenase (NAD+) subunit PreA: Bcep1808_5511.
2) 5,6-Dihydrouracil <=> 3-Ureidopropionate. 5,6-Dihydrouracil + H2O <=> 3-Ureidopropionate (R02269, EC 3.5.2.2). Catalysed by dihydropyrimidinase: Bcep1808_5513.
3) 3-Ureidopropionate <=> beta-Alanine. 3-Ureidopropionate + H2O <=> beta-Alanine + CO2 + Ammonia (R00905, EC 3.5.1.6). Catalysed by beta-ureidopropionase / N-carbamoyl-L-amino-acid hydrolase: Bcep1808_1209, Bcep1808_5509, Bcep1808_6582, Bcep1808_6695.
4) New starting compound: Thymine => (R)-5,6-Dihydrothymine. (R)-5,6-Dihydrothymine + NAD+ <=> Thymine + NADH + H+ (R11026, EC 1.3.1.1). Catalysed by dihydropyrimidine dehydrogenase (NAD+) subunit PreT: Bcep1808_5510; dihydropyrimidine dehydrogenase (NAD+) subunit PreA: Bcep1808_5511.
5) (R)-5,6-Dihydrothymine => (R)-3-Ureidoisobutyrate. (R)-5,6-Dihydrothymine + H2O <=> (R)-3-Ureidoisobutyrate (R03055, EC 3.5.2.2). Catalysed by dihydropyrimidinase: Bcep1808_5513.
6) (R)-3-Ureidoisobutyrate => (R)-3-Amino-2-methylpropanoate. (R)-3-Ureidoisobutyrate + H2O <=> (R)-3-Amino-2-methylpropanoate + CO2 + Ammonia (R04666, EC 3.5.1.6). Catalysed by beta-ureidopropionase / N-carbamoyl-L-amino-acid hydrolase: Bcep1808_1209, Bcep1808_5509, Bcep1808_6582, Bcep1808_6695.

Further reactions
* Propenoyl-CoA <=> 3-Hydroxypropionyl-CoA. 3-Hydroxypropionyl-CoA <=> Propenoyl-CoA + H2O (R03045, EC 4.2.1.17). Catalysed by enoyl-CoA hydratase: Bcep1808_0521.
* 3-Oxopropanoate => Acetyl-CoA. 3-Oxopropanoate + CoA + NAD+ <=> Acetyl-CoA + CO2 + NADH + H+ (R00705, EC 1.2.1.18, 1.2.1.27). Catalysed by malonate-semialdehyde dehydrogenase (acetylating) / methylmalonate-semialdehyde dehydrogenase: Bcep1808_3335, Bcep1808_1394, Bcep1808_4863, Bcep1808_4621.
* 3-Oxopropanoate => Acetyl-CoA. 3-Oxopropanoate + CoA + NADP+ <=> Acetyl-CoA + CO2 + NADPH + H+ (R00706, EC 1.2.1.18). Catalysed by malonate-semialdehyde dehydrogenase (acetylating) / methylmalonate-semialdehyde dehydrogenase: Bcep1808_3335, Bcep1808_1394, Bcep1808_4863, Bcep1808_4621.
* 3-Oxopropanoate <=> beta-Alanine. L-Alanine + 3-Oxopropanoate <=> Pyruvate + beta-Alanine (R00907, EC 2.6.1.18). Catalysed by beta-alanine--pyruvate transaminase: Bcep1808_4862.
* beta-Alanine <=> 3-Oxopropanoate. beta-Alanine + 2-Oxoglutarate <=> 3-Oxopropanoate + L-Glutamate (R00908, EC 2.6.1.19). Catalysed by 4-aminobutyrate aminotransferase: Bcep1808_3589.
* beta-Alanine => Pantothenate. ATP + (R)-Pantoate + beta-Alanine <=> AMP + Diphosphate + Pantothenate (R02473, EC 6.3.2.1). Catalysed by pantoate--beta-alanine ligase: Bcep1808_2526.
* L-Aspartate => beta-Alanine. L-Aspartate <=> beta-Alanine + CO2 (R00489, EC 4.1.1.11). Catalysed by aspartate 1-decarboxylase: Bcep1808_2527.
* 3-Aminopropanal => beta-Alanine. 3-Aminopropanal + NAD+ + H2O <=> beta-Alanine + NADH + H+ (R00904, EC 1.2.1.3). Catalysed by aldehyde dehydrogenase (NAD+): Bcep1808_2504, Bcep1808_1698, Bcep1808_6409, Bcep1808_6589.
* 4-Aminobutyraldehyde => 4-Aminobutanoate. 4-Aminobutyraldehyde + NAD+ + H2O <=> 4-Aminobutanoate + NADH + H+ (R02549, EC 1.2.1.3). Catalysed by aldehyde dehydrogenase (NAD+): Bcep1808_2504, Bcep1808_1698, Bcep1808_6409, Bcep1808_6589.

Modules complete in this genome
* Pyrimidine degradation, uracil => beta-alanine, thymine => 3-aminoisobutanoate (M00046)
